Organism: Solanum lycopersicum
Source: MapMan bin assignment (MapMan store resource 539)

Genes assigned to this bin (1):
- Solyc07g042820

MapMan bin: Photosynthesis > photophosphorylation > photosystem II > photosynthetic acclimation > non-photochemical quenching (NPQ) > qE/qZ-type quenching > regulatory protein (DLDG1)
Identifier: 1.1.1.5.3.1.5
Parent bin: Photosynthesis > photophosphorylation > photosystem II > photosynthetic acclimation > non-photochemical quenching (NPQ) > qE/qZ-type quenching
